Organism: Dorcoceras hygrometricum
Source: PlantRegMap
Method: promoter motif matches that lie in conserved elements or pass the FunTFBS conservation filter

Targets with a functional binding site (FunTFBS) (3):
F511_09575, F511_30659, F511_20110

Targets with a motif in a conserved element (33):
F511_01017, F511_01929, F511_02429, F511_05098, F511_05822, F511_07582, F511_08618, F511_08816, F511_10359, F511_11637, F511_13509, F511_15499, F511_16141, F511_16299, F511_18263, F511_20581, F511_23086, F511_23254, F511_23334, F511_23484, F511_26109, F511_29194, F511_29458, F511_29765, F511_30791,
F511_31345, F511_32153, F511_34125, F511_36951, F511_39010, F511_39858, F511_40709, F511_40786

Regulon: F511_38945 targets
